Hopanoid biosynthesis in Geomesophilobacter sediminis

Class: Secondary metabolite biosynthesis. Proteins placed by automatic annotation (unreviewed entries).

Other members. Genes: shc (JFN93_23520, A0A8J7M2S4)
